Organism: Mus musculus (translated from human by orthology)

Regulation collected from pathway and interaction resources:
Mmp9 (Matrix metalloproteinase-9) activates [this gene product] [HINT, HPRD, HPRD-phos, InnateDB, SPIKE, Wang; PMID 10095777, 12950257, 18660381, 16189514]
Rela (Transcription factor p65) induces transcription of [this gene product] [CytReg, DoRothEA-A, HOCOMOCO, HTRI, HTRIdb, JASPAR, TRRUST, DoRothEA confidence A; PMID 11559712, 24337575]
Ar (Androgen receptor) regulates transcription of [this gene product] [HTRIdb; PMID 20610535]
Ctnnb1 (Catenin beta-1) induces transcription of [this gene product] [TFactS; PMID 16132617]
Ebf1 (Transcription factor COE1) induces transcription of [this gene product] [CytReg; PMID 17374609]
Egr1 (Early growth response protein 1) induces transcription of [this gene product] [CytReg, PAZAR, DoRothEA confidence D; PMID 24337575]
Etv5 (ETS translocation variant 5) induces transcription of [this gene product] [CytReg; PMID 20799334]
Fli1 (Friend leukemia integration 1 transcription factor) induces transcription of [this gene product] [CytReg; PMID 28507181]
Foxp3 (Forkhead box protein P3) regulates transcription of [this gene product] [HTRIdb; PMID 20554955]
Hif1a (Hypoxia-inducible factor 1-alpha) induces transcription of [this gene product] [CytReg; PMID 25323032]
Hsf1 (Heat shock factor protein 1) induces transcription of [this gene product] [CytReg; PMID 21266308]
Nfkb1 (Nuclear factor NF-kappa-B p105 subunit) induces transcription of [this gene product] [CytReg, DoRothEA-A, HTRI, HTRIdb, KEGG, RegNetwork, TRED, TRRUST, DoRothEA confidence A; PMID 11559712]
Nr3c1 (Glucocorticoid receptor) induces transcription of [this gene product] [CytReg; PMID 25064128]
Pitx2 (Pituitary homeobox 2) induces transcription of [this gene product] [CytReg; PMID 27520585]
Sp1 induces transcription of [this gene product] [CytReg, DoRothEA-A, ExTRI, HTRI, HTRIdb, TRRUST, DoRothEA confidence A; PMID 11559712]
Sp3 (Transcription factor Sp3) induces transcription of [this gene product] [ExTRI, HTRI, HTRIdb, DoRothEA confidence D; PMID 11559712]
Vdr (Vitamin D3 receptor) represses transcription of [this gene product] [CytReg; PMID 24250750]
Znf148 (Zinc finger protein 148) induces transcription of [this gene product] [CytReg, DoRothEA-A, ExTRI, HTRI, HTRIdb, TRRUST, DoRothEA confidence A; PMID 11559712]
Transcription factors without a cited paper, each regulates transcription of [this gene product]: Fos [KEGG, PAZAR, DoRothEA confidence D]
Cleavage at Ala41 by Mmp9 [HPRD; PMID 10095777, 12950257]
Cleavage at Val45 by Mmp9 [HPRD; PMID 10095777, 12950257]
Binding partners, no direction known: Cebpb [KEGG]; Mmp1a [HINT, InnateDB; PMID 17375198, 18660381]; Mmp1b [HINT, InnateDB; PMID 17375198, 18660381]

Target: Cxcl5
Identifier: P50228
Protein name: C-X-C motif chemokine 5